# Shigellosis - Pan troglodytes (chimpanzee)
KEGG pathway ptr05131
Organism: Pan troglodytes (chimpanzee) (Eukaryotes > Animals > Mammals > Primates)
Projected from a reference pathway through KEGG orthologs, so not all of it need apply to this organism.
Class: Human Diseases > Infectious disease: bacterial

Shigellosis, or bacillary dysentery, is an intestinal infection caused by Shigella, a genus of enterobacteria. Shigella are potential food-borne pathogens that are capable of colonizing the intestinal epithelium by exploiting epithelial-cell functions and circumventing the host innate immune response. During basolateral entry into the host-cell cytoplasm, Shigella deliver a subset of effectors into the host cells through the type III secretion system. The effectors induce membrane ruffling through the stimulation of the Rac1-WAVE-Arp2/3 pathway, enabling bacterial entry into the epithelial cells. During multiplication within the cells, Shigella secrete another subset of effectors. VirG induces actin polymerization at one pole of the bacteria, allowing the bacteria to spread intracellularly and to infect adjacent cells. OspF, OspG and IpaH(9.8) downregulate the production of proinflammatory cytokines such as IL-8, helping bacteria circumvent the innate immune response.

## Interactions and regulation (reference wiring, genes placed by orthology)
- Key: -> activation, -| inhibition, => induced expression, =| repressed expression, --- binding, -+- dissociation, ..> indirect effect, -/- lost interaction, ... state change.
- the complex of VCL + TLN2/TLN1 -> ACTB group (ACTB, actin, ACTG1, 469722 [ACTB_G1])
- the complex of ITGA5 + ITGB1 -> SRC; PTK2
- the complex of ITGA5 + ITGB1 --- ACTN1/ACTN4; ILK; TLN2/TLN1
- TLN2/TLN1 --- VCL
- ILK -> ACTB group
- ACTN1/ACTN4 -> ACTB group
- PTK2 --- TLN2/TLN1
- PTK2 -> HCLS1; the complex of BCAR1 + CRKL/CRK; PXN (phosphorylation)
- PTK2 -> RHOA (indirect effect)
- RHOA -> DIAPH1; ROCK1/ROCK2
- DIAPH1 -> ACTB group (indirect effect)
- ROCK1/ROCK2 -> MYL2 group (MYL2, MYL5, MYL7, MYL9, MYL10, MYL12B, MYL12A, MYL11, 750383 [MYL5], 471369 [MYL12]) (phosphorylation)
- MYL2 group -> ACTB group (indirect effect)
- PXN -> the complex of BCAR1 + CRKL/CRK
- PXN -> CDC42/745248 [CDC42] (indirect effect)
- the complex of BCAR1 + CRKL/CRK -> ELMO1/ELMO2
- HCLS1 -> CRKL/CRK; ACTR2 group (ACTR2, ACTR3, ACTR3C, ACTR3B, ARPC5, ARPC5L, ARPC4, ARPC3, ARPC1B, ARPC1A, ARPC2, 739553 [ARPC5], 129138215 [ARPC3], 744058 [ARPC3])
- ACTR2 group -> ACTB group
- SRC --- TLN2/TLN1
- SRC -> HCLS1; the complex of BCAR1 + CRKL/CRK; PXN (phosphorylation)
- SRC -> RHOA (indirect effect)
- the complex of DOCK1 + ELMO1/ELMO2 -> RAC1/465884 [RAC1]
- RAC1/465884 [RAC1] -> WASF1/WASF2/473870 [WASF2]
- WASF1/WASF2/473870 [WASF2] -> ACTR2 group
- CDC42/745248 [CDC42] --- WASL
- WASL -> ACTR2 group
- WASL --- VCL
- VCL --- PFN4 group (PFN4, PFN2, PFN3, PDE4DIP, PFN1)
- 1-Phosphatidyl-1D-myo-inositol 5-phosphate -> EGFR
- EGFR -> PIK3CD group (PIK3CD, PIK3CA, PIK3CB, PIK3R2, PIK3R3, PIK3R1)
- PIK3CD group -> Phosphatidylinositol-3,4,5-trisphosphate
- Phosphatidylinositol-3,4,5-trisphosphate -> CYTH3 group (CYTH3, CYTH1, CYTH4, CYTH2); AKT3/AKT2/AKT1
- CYTH3 group -> ARF6
- ARF6 -> ARF1/457177 [ARF1_2]
- ARF1/457177 [ARF1_2] -> WASF1/WASF2/473870 [WASF2]
- AKT3/AKT2/AKT1 -> MDM2 (phosphorylation)
- AKT3/AKT2/AKT1 -> RPS6KB1/RPS6KB2 (phosphorylation, indirect effect)
- AKT3/AKT2/AKT1 -| FOXO1 group (FOXO1, FOXO3, FOXO4, FOXO6); GSK3A/GSK3B (phosphorylation)
- MDM2 -| TP53
- TP53 => BCL2L1; BCL2
- ATM -> TP53
- PLCB3 group (PLCB3, PLCB2, PLCB4, PLCB1, PLCD1, PLCD3, PLCD4, PLCE1, PLCG1, PLCG2, PLCZ1) -> D-myo-Inositol 1,4,5-trisphosphate
- D-myo-Inositol 1,4,5-trisphosphate -> ITPR1/ITPR2/ITPR3
- ITPR1/ITPR2/ITPR3 -> Calcium cation
- Calcium cation -> CAST
- CAST -| the complex of CAPNS1 + CAPN1/CAPN2
- CAPN1/CAPN2 -| TP53 (phosphorylation)
- BNIP3 -> PPID
- the complex of HKDC1 group (HKDC1, HK1, HK3, HK2, 100614100 [HK]) + VDAC1/742793 [VDAC1] -| BAX (indirect effect)
- BAX -> CYCS group (CYCS, 104002760 [CYC], 107967209 [CYC], 107967841 [CYC], 107970561 [CYC], 107972317 [CYC], 107973044 [CYC], 112204199 [CYC], 129135691 [CYC], 129137450 [CYC], 742456 [CYC]) (indirect effect)
- IL1B -> IL1R1
- IL1R1 -> TRAF6 (indirect effect)
- TRAF6 -> the complex of TAB1/TAB2/TAB3 + MAP3K7
- the complex of TAB1/TAB2/TAB3 + MAP3K7 -> CHUK/IKBKB (phosphorylation)
- Lipopolysaccharide -> CD14
- CD14 -> TLR4
- TLR4 -> TRAF6 (indirect effect)
- CASP4 -> IL1B; IL18 (indirect effect)
- TNF -> TNFRSF1A
- TNFRSF1A -> the complex of TRAF2/TRAF5 + RIPK1 + TRADD
- the complex of TRAF2/TRAF5 + RIPK1 + TRADD -> the complex of TAB1/TAB2/TAB3 + MAP3K7
- TLR5 -> TRAF6 (indirect effect)
- the complex of UBE2NL/UBE2N/107966362 [UBE2N] + UBE2V1 group (UBE2V1, UBE2V2, 101056789 [UBE2V], 104005338 [UBE2V]) -> TRAF2/TRAF5 (ubiquitination)
- TNIP1 -| IKBKG/100610002 [IKBKG]
- the complex of CHUK/IKBKB + IKBKG/100610002 [IKBKG] phosphorylates NFKBIA/NFKBIB
- NFKBIA/NFKBIB -+- the complex of NFKB1 + RELA
- the complex of NFKB1 + RELA => TNF; CXCL8; TIFA
- the complex of RBX1 group (RBX1, CUL1, SKP1, 463446 [SKP1], 741033 [SKP1], 750875 [SKP1]) + BTRC/FBXW11 + UBE2E3 group (UBE2E3, UBE2E2, UBE2D2, UBE2D4, UBE2D3, UBE2D1, UBE2E1, 461941 [UBE2D]) -> NFKBIA/NFKBIB (ubiquitination)
- U2AF1/U2AF1L4/748339 [U2AF1] => CXCL8; CCL5; CSF2; IL1B
- Diacylglycerol -> PRKCD/PRKCE/PRKCQ
- PRKCD/PRKCE/PRKCQ -> TRAF2 (indirect effect)
- TRAF2 -> RIPK1
- RIPK1 -> the complex of TAB1/TAB2/TAB3 + MAP3K7
- the complex of RBCK1 + RNF31 + SHARPIN -> RIPK1 (ubiquitination)
- Diacylglycerol -> the complex of BCL10 + MALT1 (indirect effect)
- the complex of BCL10 + MALT1 -> TRAF6
- D-glycero-beta-D-manno-Heptose 1,7-bisphosphate -> TIFA (indirect effect)
- TIFA -> TRAF6
- the complex of UBE2V1 group + UBE2NL/UBE2N/107966362 [UBE2N] -> TRAF6
- the complex of NOD1 + ARHGEF2 -> RIPK2
- RIPK2 -> CHUK/IKBKB (phosphorylation)
- RIPK2 -> MAPK8/MAPK10/MAPK9 (indirect effect)
- RIPK2 => BCL2 (indirect effect)
- BCL2 -| PPID
- MAPK8/MAPK10/MAPK9 -> JUN (phosphorylation)
- CGAS -> STING1 via Cyclic GMP-AMP
- ARF1/457177 [ARF1_2] -> STING1
- STING1 -> TBK1
- TBK1 -> IRF3
- IRF3 => IFNB1
- MAPK3/MAPK1 -> RPS6KA5 (phosphorylation)
- RPS6KA5 -> H3-5P group (H3-5P, H3C10, H3C4, H3C15, H3-4, H3Y2, H3C11, H3C6, H3C13, H3C1, H3C2, H4C12, H3-3A, H3-3B, H3C14, 100610779 [H3], 100613592 [H3], 107966142 [H3], 112204048 [H3], 115945180 [H3], 129143927 [H3], 129143931 [H3], 473608 [H3]); CBX3/736042 [CBX3] (phosphorylation)
- H3-5P group => CXCL8
- CBX3/736042 [CBX3] => CXCL8
- the complex of ATG16L1 + ATG5 + ATG12/112209231 [ATG12] -> MAP1LC3C group (MAP1LC3C, MAP1LC3B2, MAP1LC3A, MAP1LC3B, 100611313 [MAP1LC], 100614312 [MAP1LC])
- MYD88 -> TBK1 (indirect effect)
- RRAGA group (RRAGA, RRAGB, RRAGC, RRAGD) -> MTOR/RPTOR/AKT1S1
- 1-Phosphatidyl-1D-myo-inositol 3-phosphate --- WIPI1/WIPI2
- WIPI1/WIPI2 --- TECPR1
- TECPR1 --- ATG5
- MAP1LC3C group --- SQSTM1; CALCOCO2
- CALCOCO2 --- UBA52 group (UBA52, RPS27A, UBB, UBC, 104007830 [RP-L40e], 129135376 [RP-L40e], 129144257 [RP-S27Ae], 743830 [RP-S27Ae], 745872 [RP-S27Ae]); SEPTIN2 group (SEPTIN2, SEPTIN3, SEPTIN12, SEPTIN9, SEPTIN8, SEPTIN11, SEPTIN6, SEPTIN7)
- SQSTM1 --- UBA52 group; SEPTIN2 group
- C3 is linked to ATG16L1 (relation type not given)
- ATG16L1 is linked to MAP1LC3C group (relation type not given)
- FNBP1L/FNBP1 -| SQSTM1; CALCOCO2 (indirect effect)
- NAIP -> NLRC4
- NLRC4 -> the complex of PYCARD + CASP1/CARD16/735456 [CASP1]
- GLMN -| NLRP3; NLRC4
- NLRP3 -> the complex of PYCARD + CASP1/CARD16/735456 [CASP1]
- CASP1/CARD16/735456 [CASP1] -> IL1B; IL18

## Genes
- 100614100: LOW QUALITY PROTEIN: hexokinase-2-like [K00844; EC 2.7.1.1]
- HKDC1 (450504): putative hexokinase HKDC1 isoform X1 [K00844; EC 2.7.1.1]
- HK1 (450505): hexokinase-1 isoform X3 [K00844; EC 2.7.1.1]
- HK3 (462298): hexokinase-3 isoform X1 [K00844; EC 2.7.1.1]
- HK2 (741291): hexokinase-2 isoform X2 [K00844; EC 2.7.1.1]
- PIK3C3 (455385): phosphatidylinositol 3-kinase catalytic subunit type 3 isoform X1 [K00914; EC 2.7.1.137]
- PIK3CD (457922): phosphatidylinositol 4,5-bisphosphate 3-kinase catalytic subunit delta isoform isoform X1 [K00922; EC 2.7.1.153]
- PIK3CA (460858): phosphatidylinositol 4,5-bisphosphate 3-kinase catalytic subunit alpha isoform [K00922; EC 2.7.1.153]
- PIK3CB (471079): phosphatidylinositol 4,5-bisphosphate 3-kinase catalytic subunit beta isoform isoform X1 [K00922; EC 2.7.1.153]
- PLCG1 (458253): 1-phosphatidylinositol 4,5-bisphosphate phosphodiesterase gamma-1 isoform X1 [K01116; EC 3.1.4.11]
- CAPN1 (451317): calpain-1 catalytic subunit [K01367; EC 3.4.22.52]
- CASP1 (101058924): caspase-1 isoform X4 [K01370; EC 3.4.22.36]
- CARD16 (451519): caspase recruitment domain-containing protein 16 isoform X4 [K01370; EC 3.4.22.36]
- 735456: LOW QUALITY PROTEIN: caspase-1 [K01370; EC 3.4.22.36]
- BAX (747093): apoptosis regulator BAX isoform X1 [K02159]
- BCL2 (738409): apoptosis regulator Bcl-2 isoform X1 [K02161]
- NFKB1 (461406): nuclear factor NF-kappa-B p105 subunit isoform X3 [K02580]
- NFKBIB (456014): NF-kappa-B inhibitor beta isoform X5 [K02581]
- PIK3R2 (455855): phosphatidylinositol 3-kinase regulatory subunit beta [K02649]
- PIK3R3 (456565): phosphatidylinositol 3-kinase regulatory subunit gamma isoform X2 [K02649]
- PIK3R1 (461836): phosphatidylinositol 3-kinase regulatory subunit alpha isoform X2 [K02649]
- RIPK1 (462397): receptor-interacting serine/threonine-protein kinase 1 isoform X1 [K02861; EC 2.7.11.1]
- 104007830: ubiquitin-like [K02927]
- 129135376: LOW QUALITY PROTEIN: ubiquitin-like [K02927]
- UBA52 (735674): ubiquitin-60S ribosomal protein L40 isoform X2 [K02927]
- RPS27A (101059860): ubiquitin-40S ribosomal protein S27a [K02977]
- 129144257: ubiquitin-ribosomal protein eS31 fusion protein [K02977]
- 743830: 40S ribosomal protein S27a [K02977]
- 745872: ubiquitin-ribosomal protein eS31 fusion protein-like [K02977]
- GSK3B (100616510): glycogen synthase kinase-3 beta isoform X1 [K03083; EC 2.7.11.26]
- SKP1 (462063): S-phase kinase-associated protein 1 [K03094]
- 463446: S-phase kinase-associated protein 1-like [K03094]
- 741033: S-phase kinase-associated protein 1-like [K03094]
- 750875: S-phase kinase-associated protein 1-like; K03094 S-phase kinase-associated protein 1 [K03094]
- TNF (494186): tumor necrosis factor [K03156]
- TNFRSF1A (466934): tumor necrosis factor receptor superfamily member 1A [K03158]
- TRADD (454154): tumor necrosis factor receptor type 1-associated DEATH domain protein isoform X1 [K03171]
- TRAF2 (464876): TNF receptor-associated factor 2 isoform X1 [K03173; EC 2.3.2.27]
- TRAF6 (451702): TNF receptor-associated factor 6 isoform X1 [K03175; EC 2.3.2.27]
- CUL1 (463821): cullin-1 [K03347]
- BTRC (450685): F-box/WD repeat-containing protein 1A isoform X1 [K03362]
- FBXW11 (462263): F-box/WD repeat-containing protein 11 isoform X9 [K03362]
- CAPN2 (457765): calpain-2 catalytic subunit [K03853; EC 3.4.22.53]
- RBX1 (458860): E3 ubiquitin-protein ligase RBX1 [K03868; EC 2.3.2.32]
- C3 (455644): complement C3 [K03990]
- CAST (462348): calpastatin isoform X2 [K04281]
- EGFR (463415): epidermal growth factor receptor isoform X2 [K04361; EC 2.7.10.1]
- MAPK3 (454037): mitogen-activated protein kinase 3 isoform X1 [K04371; EC 2.7.11.24]
- MAPK1 (458680): mitogen-activated protein kinase 1 [K04371; EC 2.7.11.24]
- IL1R1 (459460): interleukin-1 receptor type 1 isoform X1 [K04386]
- CD14 (462118): monocyte differentiation antigen CD14 precursor [K04391]
- 465884: ras-related C3 botulinum toxin substrate 1-like [K04392]
- RAC1 (741907): ras-related C3 botulinum toxin substrate 1 [K04392]
- CDC42 (456609): cell division control protein 42 homolog [K04393]
- 745248: cell division control protein 42 homolog; K04393 cell division control protein 42 [K04393]
- CASP4 (451518): caspase-4 isoform X1 [K04394; EC 3.4.22.57, 3.4.22.64]
- TAB1 (458845): TGF-beta-activated kinase 1 and MAP3K7-binding protein 1 isoform X1 [K04403]
- TAB2 (463057): TGF-beta-activated kinase 1 and MAP3K7-binding protein 2 isoform X1 [K04404]
- MAP3K7 (462888): mitogen-activated protein kinase kinase kinase 7 isoform X1 [K04427; EC 2.7.11.25]
- CRKL (107970369): crk-like protein [K04438]
- CRKL (470146): v-crk sarcoma virus CT10 oncogene homolog (avian)-like [K04438]
- CRK (747142): adapter molecule crk isoform X1 [K04438]
- MAPK8 (450445): mitogen-activated protein kinase 8 isoform X1 [K04440; EC 2.7.11.24]
- MAPK10 (461358): mitogen-activated protein kinase 10 isoform X3 [K04440; EC 2.7.11.24]
- MAPK9 (462336): mitogen-activated protein kinase 9 isoform X1 [K04440; EC 2.7.11.24]
- MAPK11 (104003820): mitogen-activated protein kinase 11 [K04441; EC 2.7.11.24]
- MAPK14 (450161): mitogen-activated protein kinase 14 [K04441; EC 2.7.11.24]
- MAPK13 (462644): mitogen-activated protein kinase 13 [K04441; EC 2.7.11.24]
- MAPK12 (747077): mitogen-activated protein kinase 12 isoform X1 [K04441; EC 2.7.11.24]
- RPS6KA5 (739162): ribosomal protein S6 kinase alpha-5 isoform X1 [K04445; EC 2.7.11.1]
- JUN (456893): transcription factor AP-1 [K04448]
- TP53 (455214): cellular tumor antigen p53 isoform X2 [K04451]
- AKT3 (100609583): RAC-gamma serine/threonine-protein kinase [K04456; EC 2.7.11.1]
- AKT2 (456035): RAC-beta serine/threonine-protein kinase isoform X4 [K04456; EC 2.7.11.1]
- AKT1 (740898): RAC-alpha serine/threonine-protein kinase isoform X1 [K04456; EC 2.7.11.1]
- CHUK (450673): inhibitor of nuclear factor kappa-B kinase subunit alpha [K04467; EC 2.7.11.10]
- RHOA (461014): transforming protein RhoA [K04513]
- ROCK1 (455326): rho-associated protein kinase 1 isoform X1 [K04514; EC 2.7.11.39]
- ROCK2 (470307): rho-associated protein kinase 2 isoform X1 [K04514, K17388; EC 2.7.11.39, 2.7.11.39]
- IL1B (450200): interleukin-1 beta [K04519]
- BCL2L1 (458156): bcl-2-like protein 1 isoform X1 [K04570]
- RPS6KB1 (468426): ribosomal protein S6 kinase beta-1 isoform X1 [K04688; EC 2.7.11.1]
- RPS6KB2 (746903): ribosomal protein S6 kinase beta-2 [K04688; EC 2.7.11.1]
- ATM (451530): serine-protein kinase ATM isoform X1 [K04728; EC 2.7.11.1]
- MYD88 (460269): myeloid differentiation primary response protein MyD88 [K04729]
- NFKBIA (467426): NF-kappa-B inhibitor alpha [K04734]
- RELA (466665): transcription factor p65 [K04735]
- ITPR1 (460134): inositol 1,4,5-trisphosphate receptor type 1 isoform X1 [K04958]
- ITPR2 (473389): inositol 1,4,5-trisphosphate receptor type 2 isoform X1 [K04959]
- ITPR3 (462618): inositol 1,4,5-trisphosphate receptor type 3 isoform X1 [K04960]
- TBK1 (452047): serine/threonine-protein kinase TBK1 [K05410; EC 2.7.11.10]
- IRF3 (747565): interferon regulatory factor 3 isoform X1 [K05411]
- IFNB1 (473183): interferon beta [K05415]
- CSF2 (471627): granulocyte-macrophage colony-stimulating factor [K05427]
- IL18 (739011): interleukin-18 isoform X1 [K05482]
- ACTB (450133): actin, cytoplasmic 1 [K05692]
- 469722: LOW QUALITY PROTEIN: actin-like [K05692]
- actin (744996): K05692 actin beta/gamma 1 [K05692]
- ACTG1 (746570): actin, cytoplasmic 2 [K05692]
- ACTN1 (452993): alpha-actinin-1 isoform X2 [K05699]
- ACTN4 (456010): alpha-actinin-4 isoform X1 [K05699]
- VCL (450531): vinculin isoform X1 [K05700]
- SRC (458229): proto-oncogene tyrosine-protein kinase Src isoform X1 [K05704; EC 2.7.10.2]
- ITGB1 (450396): integrin beta-1 isoform X1 [K05719]
- PTK2 (464422): focal adhesion kinase 1 isoform X15 [K05725; EC 2.7.10.2]
- BCAR1 (454246): breast cancer anti-estrogen resistance protein 1 isoform X1 [K05726]
- DIAPH1 (462144): protein diaphanous homolog 1 [K05740]
- WASF2 (456675): actin-binding protein WASF2 [K05748]
- 473870: WAS protein family, member 2 [K05748]
- WASF1 (462935): actin-binding protein WASF1 isoform X2 [K05753]
- ARPC5 (457574): actin-related protein 2/3 complex subunit 5 [K05754]
- ARPC5L (464728): actin related protein 2/3 complex subunit 5 like [K05754]
- 739553: actin-related protein 2/3 complex subunit 5-like protein-like; K05754 actin related protein 2/3 complex, subunit 5 [K05754]
- ARPC4 (100614809): actin-related protein 2/3 complex subunit 4 isoform X2 [K05755]
- 129138215: actin related protein 2/3 complex, subunit 3 [K05756]
- ARPC3 (737048): actin-related protein 2/3 complex subunit 3 [K05756]
- 744058: actin-related protein 2/3 complex subunit 3-like; K05756 actin related protein 2/3 complex, subunit 3 [K05756]
- ARPC1B (463568): actin-related protein 2/3 complex subunit 1B [K05757]
- ARPC1A (737235): actin-related protein 2/3 complex subunit 1A [K05757]
- ARPC2 (459938): actin-related protein 2/3 complex subunit 2 [K05758]
- PFN4 (100611207): profilin-4 [K05759]
- PFN2 (460989): profilin-2 isoform X2 [K05759]
- PFN3 (471759): profilin-3 [K05759]
- PDE4DIP (737948): phosphodiesterase 4D interacting protein [K05759]
- PFN1 (748477): profilin-1 [K05759]
- PXN (452303): paxillin isoform X11 [K05760]
- PLCD1 (460267): 1-phosphatidylinositol 4,5-bisphosphate phosphodiesterase delta-1 isoform X1 [K05857; EC 3.1.4.11]
- PLCD3 (468279): 1-phosphatidylinositol 4,5-bisphosphate phosphodiesterase delta-3 isoform X1 [K05857; EC 3.1.4.11]
- PLCD4 (470647): 1-phosphatidylinositol 4,5-bisphosphate phosphodiesterase delta-4 isoform X6 [K05857; EC 3.1.4.11]
- PLCB3 (451290): 1-phosphatidylinositol 4,5-bisphosphate phosphodiesterase beta-3 [K05858; EC 3.1.4.11]
- PLCB2 (453330): 1-phosphatidylinositol 4,5-bisphosphate phosphodiesterase beta-2 isoform X1 [K05858; EC 3.1.4.11]
- PLCB4 (458093): 1-phosphatidylinositol 4,5-bisphosphate phosphodiesterase beta-4 isoform X5 [K05858; EC 3.1.4.11]
- PLCB1 (469875): 1-phosphatidylinositol 4,5-bisphosphate phosphodiesterase beta-1 isoform X2 [K05858; EC 3.1.4.11]
- PLCG2 (454268): 1-phosphatidylinositol 4,5-bisphosphate phosphodiesterase gamma-2 isoform X1 [K05859; EC 3.1.4.11]
- PLCE1 (450620): 1-phosphatidylinositol 4,5-bisphosphate phosphodiesterase epsilon-1 isoform X2 [K05860; EC 3.1.4.11]
- PLCZ1 (743002): 1-phosphatidylinositol 4,5-bisphosphate phosphodiesterase zeta-1 isoform X1 [K05861; EC 3.1.4.11]
- 742793: voltage-dependent anion channel protein 1 [K05862]
- VDAC1 (745717): voltage-dependent anion-selective channel protein 1 isoform X2 [K05862]
- PPID (737256): peptidyl-prolyl cis-trans isomerase D [K05864; EC 5.2.1.8]
- PRKCD (460442): protein kinase C delta type [K06068; EC 2.7.11.13]
- HCLS1 (460623): cortactin [K06106]
- CD44 (451122): CD44 antigen isoform X11 [K06256]
- TLN2 (453494): talin-2 isoform X1 [K06271]
- TLN1 (465082): talin-1 isoform X1 [K06271]
- ILK (748941): integrin-linked protein kinase isoform X1 [K06272; EC 2.7.11.1]
- ITGA5 (451958): integrin alpha-5 isoform X1 [K06484]
- MDM2 (742141): E3 ubiquitin-protein ligase Mdm2 isoform X1 [K06643; EC 2.3.2.27]
- UBE2E3 (459792): ubiquitin-conjugating enzyme E2 E3 [K06689; EC 2.3.2.23]
- UBE2E2 (460225): ubiquitin-conjugating enzyme E2 E2 isoform X2 [K06689; EC 2.3.2.23]
- 461941: ubiquitin-conjugating enzyme E2 D3-like [K06689; EC 2.3.2.23]
- UBE2D2 (462108): ubiquitin-conjugating enzyme E2 D2 [K06689; EC 2.3.2.23]
- UBE2D4 (463379): ubiquitin-conjugating enzyme E2 D4 isoform X5 [K06689; EC 2.3.2.23]
- UBE2D3 (745118): ubiquitin-conjugating enzyme E2 D3 isoform X1 [K06689; EC 2.3.2.23]
- UBE2D1 (745141): ubiquitin-conjugating enzyme E2 D1 isoform X2 [K06689; EC 2.3.2.23]
- UBE2E1 (750105): ubiquitin-conjugating enzyme E2 E1 isoform X1 [K06689; EC 2.3.2.23]
- FOXO1 (467352): forkhead box protein O1 [K07201]
- MTOR (457945): serine/threonine-protein kinase mTOR isoform X1 [K07203; EC 2.7.11.1]
- RPTOR (454949): regulatory-associated protein of mTOR isoform X1 [K07204]
- IKBKB (472749): inhibitor of nuclear factor kappa-B kinase subunit beta isoform X1 [K07209; EC 2.7.11.10]
- IKBKG (100609537): LOW QUALITY PROTEIN: NF-kappa-B essential modulator [K07210]
- 100610002: NF-kappa-B essential modulator [K07210]
- BCL10 (456984): B-cell lymphoma/leukemia 10 isoform X2 [K07368]
- MALT1 (468549): mucosa-associated lymphoid tissue lymphoma translocation protein 1 isoform X2 [K07369; EC 3.4.22.-]
- 457177: ADP-ribosylation factor 1 [K07937]
- ARF1 (739225): ADP-ribosylation factor 1 [K07937]
- ARF6 (452892): ADP-ribosylation factor 6 [K07941]
- PIK3R4 (460692): phosphoinositide 3-kinase regulatory subunit 4 [K08333; EC 2.7.11.1]
- BECN1 (454700): beclin-1 isoform X1 [K08334]
- BECN2 (473443): beclin-2 [K08334]
- 112209231: LOW QUALITY PROTEIN: ubiquitin-like protein ATG12 [K08336]
- ATG12 (462011): ubiquitin-like protein ATG12 [K08336]
- ATG5 (462905): autophagy protein 5 isoform X1 [K08339]
- CAPNS1 (455975): calpain small subunit 1 isoform X1 [K08583]
- NOD1 (472336): nucleotide-binding oligomerization domain-containing protein 1 isoform X2 [K08727]
- 104002760: cytochrome c [K08738]
- 107967209: cytochrome c-like [K08738]
- 107967841: cytochrome c-like [K08738]
- 107970561: cytochrome c [K08738]
- 107972317: cytochrome c-like [K08738]
- 107973044: cytochrome c-like isoform X1 [K08738]
- 112204199: cytochrome c-like [K08738]
- 129135691: cytochrome c [K08738]
- 129137450: cytochrome c [K08738]
- 742456: cytochrome c-like [K08738]
- CYCS (744779): cytochrome c [K08738]
- UBC (467151): polyubiquitin-C [K08770]
- UBB (468372): polyubiquitin-B [K08770]
- GSK3A (456071): glycogen synthase kinase-3 alpha [K08822; EC 2.7.11.26]
- RIPK2 (464277): receptor-interacting serine/threonine-protein kinase 2 isoform X2 [K08846; EC 2.7.11.1]
- FOXO3 (462921): forkhead box protein O3 [K09408]
- TRAF5 (457711): TNF receptor-associated factor 5 isoform X2 [K09849]
- CXCL8 (471205): interleukin-8 [K10030]
- TLR4 (743242): toll-like receptor 4 precursor [K10160]
- TLR5 (457762): toll-like receptor 5 precursor [K10168]
- MYL2 (452243): myosin regulatory light chain 2, ventricular/cardiac muscle isoform [K10351]
- 100611313: microtubule-associated protein 1 light chain [K10435]
- 100614312: microtubule-associated proteins 1A/1B light chain 3B [K10435]
- MAP1LC3C (457857): microtubule-associated proteins 1A/1B light chain 3C [K10435]
- MAP1LC3B2 (740518): microtubule-associated proteins 1A/1B light chain 3 beta 2 [K10435]
- MAP1LC3A (744937): microtubule-associated proteins 1A/1B light chain 3A [K10435]
- MAP1LC3B (746157): microtubule-associated proteins 1A/1B light chain 3B [K10435]
- UBE2NL (100615866): LOW QUALITY PROTEIN: putative ubiquitin-conjugating enzyme E2 N-like [K10580; EC 2.3.2.23]
- 107966362: LOW QUALITY PROTEIN: ubiquitin-conjugating enzyme E2 N [K10580; EC 2.3.2.23]
- UBE2N (452125): ubiquitin-conjugating enzyme E2 N isoform X3 [K10580; EC 2.3.2.23]
- RBCK1 (458025): ranBP-type and C3HC4-type zinc finger-containing protein 1 isoform X2 [K10630; EC 2.3.2.31]
- UBE2V1 (100538342): ubiquitin-conjugating enzyme E2 variant 1 [K10704]
- 101056789: ubiquitin-conjugating enzyme E2 variant 1 [K10704]
- 104005338: ubiquitin-conjugating enzyme E2 variant 1 [K10704]
- UBE2V2 (740505): ubiquitin-conjugating enzyme E2 variant 2 isoform X1 [K10704]
- 100610779: histone H3.3 type 2-like [K11253]
- 100613592: histone H3.3-like [K11253]
- H3-5P (101056781): LOW QUALITY PROTEIN: histone H3.3 [K11253]
- H3C10 (104001083): histone H3.1 [K11253]
- H3C4 (104001101): histone H3.1 [K11253]
- 107966142: histone H3.3 [K11253]
- H3C15 (107966300): histone H3 [K11253]
- H3-4 (107970566): histone H3.1t [K11253]
- H3Y2 (107974644): histone H3.3 type 2-like [K11253]
- 112204048: histone H3.3-like [K11253]
- H3C11 (112209457): histone H3.1 [K11253]
- H3C6 (115900866): histone H3 [K11253]
- 115945180: histone H3.1 [K11253]
- H3C13 (115945181): H3 clustered histone 13 [K11253]
- 129143927: histone H3.X [K11253]
- 129143931: histone H3.Y [K11253]
- H3C1 (471875): histone H3.1-like [K11253]
- H3C2 (471876): histone H3.1 [K11253]
- H4C12 (471907): histone H3.1 [K11253]
- 473608: histone H3.3-like [K11253]
- H3-3A (737454): histone cluster 1, H3a [K11253]
- H3-3B (738262): histone H3.3 [K11253]
- H3C14 (746430): uncharacterized protein LOC746430 [K11253]
- CBX3 (463300): chromobox protein homolog 3 isoform X1 [K11586]
- 736042: LOW QUALITY PROTEIN: chromobox protein homolog 3-like [K11586]
- RNF31 (452810): E3 ubiquitin-protein ligase RNF31 isoform X2 [K11974; EC 2.3.2.31]
- FOXO4 (473659): forkhead box protein O4 [K12358]
- ELMO1 (463354): engulfment and cell motility protein 1 isoform X2 [K12366]
- CCL5 (747004): C-C motif chemokine 5 isoform X1 [K12499]
- STING1 (462107): stimulator of interferon genes protein isoform X1 [K12654]
- MYL5 (129143826): myosin light chain 5 isoform X1 [K12753]
- 750383: myosin regulatory light chain 5 [K12753]
- MYL7 (463920): myosin regulatory light chain 2, atrial isoform [K12754]
- MYL9 (458216): myosin regulatory light polypeptide 9 [K12755]
- MYL10 (472470): myosin regulatory light chain 10 isoform X2 [K12756]
- MYL12B (455313): myosin regulatory light chain 12B [K12757]
- MYL12A (455314): myosin regulatory light chain 12A isoform X3 [K12757]
- 471369: myosin regulatory light chain 12B [K12757]
- MYL11 (107968677): myosin regulatory light chain 11 [K12758]
- ARHGEF2 (457378): Rho guanine nucleotide exchange factor 2 [K12791]
- TAB3 (473550): TGF-beta-activated kinase 1 and MAP3K7-binding protein 3 isoform X1 [K12793]
- PYCARD (742444): apoptosis-associated speck-like protein containing a CARD isoform X2 [K12799]
- NLRP3 (469743): NACHT, LRR and PYD domains-containing protein 3 isoform X1 [K12800]
- NLRC4 (459135): NLR family CARD domain-containing protein 4 [K12805]
- NAIP (471523): baculoviral IAP repeat-containing protein 1 isoform X2 [K12807]
- U2AF1 (107972536): splicing factor U2AF 35 kDa subunit isoform X1 [K12836]
- U2AF1L4 (455961): splicing factor U2AF 26 kDa subunit isoform X2 [K12836]
- 748339: LOW QUALITY PROTEIN: splicing factor U2AF 35 kDa subunit-like [K12836]
- DOCK1 (104001055): dedicator of cytokinesis protein 1 isoform X6 [K13708]
- SQSTM1 (462333): sequestosome-1 isoform X2 [K14381]
- BNIP3 (450831): BCL2/adenovirus E1B 19 kDa protein-interacting protein 3 [K15464]
- AKT1S1 (456218): proline-rich AKT1 substrate 1 [K16184]
- RRAGA (473118): Ras-related GTP-binding protein A/B [K16185]
- RRAGB (473629): Ras-related GTP-binding protein A/B [K16185]
- RRAGC (456772): Ras-related GTP-binding protein C/D [K16186]
- RRAGD (462884): Ras-related GTP-binding protein C/D [K16186]
- SEPTIN3 (458874): neuronal-specific septin-3 isoform X1 [K16938]
- SEPTIN12 (748303): septin-12 isoform X3 [K16938]
- SEPTIN9 (750158): septin-9 isoform X4 [K16938]
- SEPTIN8 (107974857): septin-8 isoform X8 [K16939]
- SEPTIN11 (461233): septin-11 isoform X2 [K16939]
- SEPTIN6 (737283): septin-6 [K16939]
- SEPTIN2 (460082): septin-2 isoform X2 [K16942]
- SEPTIN7 (463349): septin-7 isoform 2 [K16944]
- ACTR2 (746973): actin-related protein 2 isoform X1 [K17260]
- CGAS (462822): cyclic GMP-AMP synthase isoform X1 [K17834; EC 2.7.7.86]
- FOXO6 (107976547): forkhead box protein O6 [K17847]
- ATG14 (744098): beclin 1-associated autophagy-related key regulator [K17889]
- ATG16L1 (460022): autophagy-related protein 16-1 isoform X7 [K17890]
- WIPI1 (468309): WD repeat domain phosphoinositide-interacting protein 1 isoform X1 [K17908]
- WIPI2 (737922): WD repeat domain phosphoinositide-interacting protein 2 isoform X1 [K17908]
- TECPR1 (463557): tectonin beta-propeller repeat-containing protein 1 [K17988]
- PRKCE (459203): protein kinase C epsilon type isoform X1 [K18050; EC 2.7.11.13]
- PRKCQ (450288): protein kinase C theta type isoform X1 [K18052; EC 2.7.11.13]
- CYTH3 (100614767): cytohesin-3 [K18441]
- CYTH1 (454926): cytohesin-1 isoform X2 [K18441]
- CYTH4 (458809): cytohesin-4 [K18441]
- CYTH2 (746757): cytohesin-2 isoform X1 [K18441]
- ACTR3 (459563): actin-related protein 3 [K18584]
- ACTR3C (736054): actin-related protein 3C isoform X2 [K18584]
- ACTR3B (738748): actin-related protein 3B isoform X1 [K18584]
- ELMO2 (458299): engulfment and cell motility protein 2 isoform X1 [K18985]
- FNBP1L (469385): formin-binding protein 1 [K20121]
- FNBP1 (742858): formin-binding protein 1 [K20121]
- SHARPIN (747207): sharpin [K20894]
- CALCOCO2 (455194): calcium-binding and coiled-coil domain-containing protein 2 [K21348]
- GLMN (457020): glomulin [K23345]
- WASL (463688): actin nucleation-promoting factor WASL [K23612]
- TIFA (471278): TRAF-interacting protein with FHA domain-containing protein A [K23826]
- TNIP1 (462197): TNFAIP3-interacting protein 1 [K23829]
